A KEGG organism pathway
Organism: Cryobacterium sp. LW097 (Prokaryotes > Bacteria > Actinomycetota > Cryobacterium)
Projected from a reference pathway through KEGG orthologs, so not all of it need apply to this organism.

[Reaction sequence 1]
Step 1: L-Aspartate => 4-Phospho-L-aspartate. ATP + L-Aspartate <=> ADP + 4-Phospho-L-aspartate (R00480, EC 2.7.2.4). Catalysed by aspartate kinase: B7495_02275.
Step 2: 4-Phospho-L-aspartate => L-Aspartate 4-semialdehyde. L-Aspartate 4-semialdehyde + Orthophosphate + NADP+ <=> 4-Phospho-L-aspartate + NADPH + H+ (R02291, EC 1.2.1.11). Catalysed by aspartate-semialdehyde dehydrogenase: B7495_02280.
Step 3: L-Aspartate 4-semialdehyde => (2S,4S)-4-Hydroxy-2,3,4,5-tetrahydrodipicolinate. L-Aspartate 4-semialdehyde + Pyruvate <=> (2S,4S)-4-Hydroxy-2,3,4,5-tetrahydrodipicolinate + H2O (R10147, EC 4.3.3.7). Catalysed by 4-hydroxy-tetrahydrodipicolinate synthase: dapA (B7495_05635).
Step 4: (2S,4S)-4-Hydroxy-2,3,4,5-tetrahydrodipicolinate => 2,3,4,5-Tetrahydrodipicolinate. 2,3,4,5-Tetrahydrodipicolinate + NAD+ + H2O <=> (2S,4S)-4-Hydroxy-2,3,4,5-tetrahydrodipicolinate + NADH + H+ (R04198, EC 1.17.1.8). Catalysed by 4-hydroxy-tetrahydrodipicolinate reductase: B7495_05600. Alternatively: 2,3,4,5-Tetrahydrodipicolinate + NADP+ + H2O <=> (2S,4S)-4-Hydroxy-2,3,4,5-tetrahydrodipicolinate + NADPH + H+ (R04199, EC 1.17.1.8). Catalysed by 4-hydroxy-tetrahydrodipicolinate reductase: B7495_05600.
Step 5: 2,3,4,5-Tetrahydrodipicolinate => N-Succinyl-2-L-amino-6-oxoheptanedioate. Succinyl-CoA + 2,3,4,5-Tetrahydrodipicolinate + H2O <=> CoA + N-Succinyl-2-L-amino-6-oxoheptanedioate (R04365, EC 2.3.1.117). Catalysed by 2,3,4,5-tetrahydropyridine-2,6-dicarboxylate N-succinyltransferase: dapD (B7495_05110).
Step 6: N-Succinyl-2-L-amino-6-oxoheptanedioate <=> N-Succinyl-LL-2,6-diaminoheptanedioate. N-Succinyl-LL-2,6-diaminoheptanedioate + 2-Oxoglutarate <=> N-Succinyl-2-L-amino-6-oxoheptanedioate + L-Glutamate (R04475, EC 2.6.1.17). Catalysed by acetylornithine/N-succinyldiaminopimelate aminotransferase: B7495_05850; N-succinyldiaminopimelate aminotransferase: B7495_04585.
Step 7: N-Succinyl-LL-2,6-diaminoheptanedioate => LL-2,6-Diaminoheptanedioate. N-Succinyl-LL-2,6-diaminoheptanedioate + H2O <=> Succinate + LL-2,6-Diaminoheptanedioate (R02734, EC 3.5.1.18). Catalysed by succinyl-diaminopimelate desuccinylase: B7495_05115, B7495_15505.
Step 8: LL-2,6-Diaminoheptanedioate <=> meso-2,6-Diaminoheptanedioate (R02735, EC 5.1.1.7). Catalysed by diaminopimelate epimerase: B7495_05705.
Step 9: meso-2,6-Diaminoheptanedioate => L-Lysine. meso-2,6-Diaminoheptanedioate <=> L-Lysine + CO2 (R00451, EC 4.1.1.20). Catalysed by diaminopimelate decarboxylase: lysA (B7495_04000).

[Further reactions]
- 2-Oxoadipate <=> L-2-Aminoadipate. L-2-Aminoadipate + 2-Oxoglutarate <=> 2-Oxoadipate + L-Glutamate (R01939, EC 2.6.1.39). Catalysed by 2-aminoadipate transaminase: B7495_17785.
- meso-2,6-Diaminoheptanedioate => UDP-N-acetylmuramoyl-L-alanyl-gamma-D-glutamyl-meso-2,6-diaminopimelate. ATP + UDP-N-acetylmuramoyl-L-alanyl-D-glutamate + meso-2,6-Diaminoheptanedioate <=> ADP + Orthophosphate + UDP-N-acetylmuramoyl-L-alanyl-gamma-D-glutamyl-meso-2,6-diaminopimelate (R02788, EC 6.3.2.13). Catalysed by UDP-N-acetylmuramoyl-L-alanyl-D-glutamate--2,6-diaminopimelate ligase: B7495_00260, B7495_07685.
- UDP-N-acetylmuramoyl-L-alanyl-gamma-D-glutamyl-meso-2,6-diaminopimelate => UDP-N-acetylmuramoyl-L-alanyl-D-glutamyl-6-carboxy-L-lysyl-D-alanyl-D-alanine. ATP + UDP-N-acetylmuramoyl-L-alanyl-gamma-D-glutamyl-meso-2,6-diaminopimelate + D-Alanyl-D-alanine <=> ADP + Orthophosphate + UDP-N-acetylmuramoyl-L-alanyl-D-glutamyl-6-carboxy-L-lysyl-D-alanyl-D-alanine (R04617, EC 6.3.2.10). Catalysed by UDP-N-acetylmuramoyl-tripeptide--D-alanyl-D-alanine ligase: B7495_07690.
- L-Homoserine <=> L-Aspartate 4-semialdehyde. L-Homoserine + NAD+ <=> L-Aspartate 4-semialdehyde + NADH + H+ (R01773, EC 1.1.1.3). Catalysed by homoserine dehydrogenase: B7495_04005.
- L-Homoserine <=> L-Aspartate 4-semialdehyde. L-Homoserine + NADP+ <=> L-Aspartate 4-semialdehyde + NADPH + H+ (R01775, EC 1.1.1.3). Catalysed by homoserine dehydrogenase: B7495_04005.

This pathway is Lysine biosynthesis - Cryobacterium sp. LW097.
KEGG pathway cry00300
Class: Metabolism > Amino acid metabolism

[Modules complete in this genome]
- Lysine biosynthesis, succinyl-DAP pathway, aspartate => lysine (M00016)
